Protein biosynthesis > ribosome biogenesis > small ribosomal subunit (SSU) > SSU proteome > component RPS19
Capsicum annuum, MapMan bin assignment (PLAZA 5.0)

Identifier: 17.1.3.1.21
Parent bin: Protein biosynthesis > ribosome biogenesis > small ribosomal subunit (SSU) > SSU proteome

Genes assigned to this bin (1):
- CAN.G479.21
